Pathway: Arginine and proline metabolism - Halobaculum roseum
KEGG pathway hre00330
Organism: Halobaculum roseum (Prokaryotes > Archaea > Methanobacteriota > Halobaculum)
Genes are placed on KEGG's reference pathway by orthology. The organism may not use every step.
Class: Metabolism > Amino acid metabolism

Polyamine biosynthesis, arginine => agmatine => putrescine => spermidine (module M00133, partly present):
1) L-Arginine => Agmatine. L-Arginine <=> Agmatine + CO2 (R00566, EC 4.1.1.19). Catalysed by arginine decarboxylase: K6T36_07390.
2) Agmatine => Putrescine. Agmatine + H2O <=> Putrescine + Urea (R01157, EC 3.5.3.11). Catalysed by agmatinase: speB (K6T36_06815).
3) New starting compound: S-Adenosyl-L-methionine => S-Adenosylmethioninamine. Reaction R00178. No gene is listed for this step.
4) S-Adenosylmethioninamine + Putrescine => Spermidine. Reaction R01920. No gene is listed for this step.

Further reactions:
  N4-Acetylaminobutanal => 4-Acetamidobutanoate. N4-Acetylaminobutanal + NAD+ + H2O <=> 4-Acetamidobutanoate + NADH + H+ (R05050, EC 1.2.1.3). Catalysed by aldehyde dehydrogenase (NAD+): K6T36_05570.
  L-Proline => (S)-1-Pyrroline-5-carboxylate. L-Proline + Quinone <=> (S)-1-Pyrroline-5-carboxylate + Hydroquinone (R01253, EC 1.5.5.2). Catalysed by proline dehydrogenase: K6T36_13145.
  L-Arginine => L-Ornithine. L-Arginine + H2O <=> L-Ornithine + Urea (R00551, EC 3.5.3.1). Catalysed by arginase: rocF (K6T36_04510).
  4-Aminobutyraldehyde => 4-Aminobutanoate. 4-Aminobutyraldehyde + NADP+ + H2O <=> 4-Aminobutanoate + NADPH + H+ (R01986, EC 1.2.1.3). Catalysed by aldehyde dehydrogenase (NAD+): K6T36_05570.
  4-Aminobutyraldehyde => 4-Aminobutanoate. 4-Aminobutyraldehyde + NAD+ + H2O <=> 4-Aminobutanoate + NADH + H+ (R02549, EC 1.2.1.3). Catalysed by aldehyde dehydrogenase (NAD+): K6T36_05570.
  Creatinine <=> Creatine. Creatinine + H2O <=> Creatine (R01884, EC 3.5.2.10). Catalysed by creatinine amidohydrolase: K6T36_04960, K6T36_14210.
  N-Methylhydantoin <=> N-Carbamoylsarcosine. ATP + N-Methylhydantoin + 2 H2O <=> ADP + Orthophosphate + N-Carbamoylsarcosine (R03187, EC 3.5.2.14). Catalysed by N-methylhydantoinase A: K6T36_07120, K6T36_11395; N-methylhydantoinase B: K6T36_07115, K6T36_11400.
  L-erythro-4-Hydroxyglutamate => (4R)-4-Hydroxy-2-oxoglutarate. L-erythro-4-Hydroxyglutamate + 2-Oxoglutarate <=> (4R)-4-Hydroxy-2-oxoglutarate + L-Glutamate (R05052, EC 2.6.1.1). Catalysed by aspartate aminotransferase: K6T36_04345, K6T36_05915, K6T36_10920.

Other genes on the map:
  K6T36_14395: TIGR00300 family protein [K28013; EC 4.3.1.12]
